RNA processing > pre-mRNA splicing > U2-type-intron-specific major spliceosome > U5 small nuclear ribonucleoprotein particle (snRNP) > protein factor (U5-15kDa/YLS8)
Sorghum bicolor, MapMan bin assignment (PLAZA 5.0)

Identifier: 16.2.1.4.1
Parent bin: RNA processing > pre-mRNA splicing > U2-type-intron-specific major spliceosome > U5 small nuclear ribonucleoprotein particle (snRNP)

Genes assigned to this bin (2):
- LOC8075607 (thioredoxin-like protein YLS8)
- LOC8065492 (thioredoxin-like protein YLS8)
